Protein lipoylation via exogenous pathway in Buceros rhinoceros silvestris

Class: Protein modification. Proteins placed by automatic annotation (unreviewed entries).

Sub-pathway: protein N(6)-(lipoyl)lysine from lipoate
Step 2 of 2: lipoyl amidotransferase (EC 2.3.1.200). Genes: N320_07758 (A0A091HDC5)
  N(6)-[(R)-lipoyl]-L-lysyl-[glycine-cleavage complex H protein] + L-lysyl-[lipoyl-carrier protein] = L-lysyl-[glycine-cleavage complex H protein] + N(6)-[(R)-lipoyl]-L-lysyl-[lipoyl-carrier protein] [RHEA:16413]
  (R)-lipoyl-5'-AMP + L-lysyl-[lipoyl-carrier protein] = N(6)-[(R)-lipoyl]-L-lysyl-[lipoyl-carrier protein] + AMP + 2 H(+) [RHEA:20473]
